A KEGG organism pathway
Organism: Dermatophagoides farinae (American house dust mite) (Eukaryotes > Animals > other Arthropods > Chelicerates)
Genes are placed on KEGG's reference pathway by orthology. The organism may not use every step.
Only part of this genome's gene assignments is listed here.

Reaction sequence 1
1. Starch => D-Glucose 1-phosphate. Starch + Orthophosphate <=> Amylose + D-Glucose 1-phosphate (R02111, EC 2.4.1.1). Catalysed by glycogen phosphorylase: Glyp (124499953); glycogen debranching enzyme: 124500168.
2. D-Glucose 1-phosphate <=> D-Glucose 6-phosphate (R08639, EC 5.4.2.2). Catalysed by phosphoglucomutase: Pgm1 (124490790).

Reaction sequence 2 (genes listed for only part of it)
1. D-Glucose 1-phosphate => UDP-glucose. UTP + D-Glucose 1-phosphate <=> Diphosphate + UDP-glucose (R00289, EC 2.7.7.9). Catalysed by UTP--glucose-1-phosphate uridylyltransferase: UGP (124500035).
2. UDP-glucose => Amylose. UDP-glucose + Amylose <=> UDP + Amylose (R00292, EC 2.4.1.11). Catalysed by glycogen synthase: GlyS (124494600).
3. From the substrate of step 1: D-Glucose 1-phosphate => ADP-glucose. Reaction R00948.
4. ADP-glucose => Amylose. Reaction R02421.
5. Amylose <=> Starch (R02110, EC 2.4.1.18). Catalysed by 1,4-alpha-glucan branching enzyme: AGBE (124499398).

Further reactions
* D-Glucose => D-Glucose 6-phosphate. ATP + D-Glucose <=> ADP + D-Glucose 6-phosphate (R00299, EC 2.7.1.1). Catalysed by hexokinase: 124498523.
* D-Glucose 6-phosphate <=> D-Fructose 6-phosphate (R00771, EC 5.3.1.9). Catalysed by glucose-6-phosphate isomerase: Pgi (124490141).
* Starch <=> Dextrin + Maltose (R02112, EC 3.2.1.1). Catalysed by alpha-amylase: 124494966, 124494967, 142597364.
* Maltose => D-Glucose. Maltose + H2O <=> 2 D-Glucose (R00028, EC 3.2.1.20). Catalysed by lysosomal alpha-glucosidase: 124490899, 124490900, 124496189.
* Maltodextrin => Maltose. Maltodextrin + H2O <=> Maltose (R11262, EC 3.2.1.1). Catalysed by alpha-amylase: 124494966, 124494967, 142597364.
* Sucrose => D-Glucose + D-Fructose. Sucrose + H2O <=> D-Fructose + D-Glucose (R00801, EC 3.2.1.20). Catalysed by lysosomal alpha-glucosidase: 124490899, 124490900, 124496189.
* D-Fructose => D-Fructose 6-phosphate. ATP + D-Fructose <=> ADP + D-Fructose 6-phosphate (R00760, EC 2.7.1.1). Catalysed by hexokinase: 124498523.

Other genes on the map
* Pgm2a (124491442): phosphoglucomutase-2-like [K15779; EC 5.4.2.2, 5.4.2.7]

This pathway is Starch and sucrose metabolism - Dermatophagoides farinae (American house dust mite).
KEGG pathway dfr00500
Class: Metabolism > Carbohydrate metabolism

Modules complete in this genome
* Glycogen degradation, glycogen => glucose-6P (M00855)
